Organism: Desulfosporosinus youngiae DSM 17734. Proteins placed by automatic annotation (unreviewed entries).

Sub-pathway: 2-oxobutanoate from L-threonine
Step 1 of 1: threonine ammonia-lyase (EC 4.3.1.19). Genes: DesyoDRAFT_0534 (H5XSQ2)
  L-threonine = 2-oxobutanoate + NH4(+) [RHEA:22108]

Sub-pathway: 2-oxobutanoate from pyruvate
Step 1 of 3: (R)-citramalate synthase (EC 2.3.3.21). Genes: DesyoDRAFT_4955 (H5XZI9)
  pyruvate + acetyl-CoA + H2O = (3R)-citramalate + CoA + H(+) [RHEA:19045]

Sub-pathway: L-isoleucine from 2-oxobutanoate
Step 1 of 4: acetolactate synthase (EC 2.2.1.6). Genes: DesyoDRAFT_3881 (H5XWZ5), DesyoDRAFT_3882 (H5XWZ6), DesyoDRAFT_3320 (H5Y5A0), DesyoDRAFT_3321 (H5Y5A1)
  2 pyruvate + H(+) = (2S)-2-acetolactate + CO2 [RHEA:25249]
Step 2 of 4: ketol-acid reductoisomerase (NADP(+)) (EC 1.1.1.86); ketol-acid reductoisomerase [NAD(P)(+)] (EC 1.1.1.383). Genes: ilvC (DesyoDRAFT_3319, H5Y599)
  (2R)-2,3-dihydroxy-3-methylbutanoate + NADP(+) = (2S)-2-acetolactate + NADPH + H(+) [RHEA:22068]
  (2R,3R)-2,3-dihydroxy-3-methylpentanoate + NADP(+) = (S)-2-ethyl-2-hydroxy-3-oxobutanoate + NADPH + H(+) [RHEA:13493]
Step 3 of 4: dihydroxy-acid dehydratase (EC 4.2.1.9). Genes: ilvD (DesyoDRAFT_3335, H5Y5B4)
  (2R,3R)-2,3-dihydroxy-3-methylpentanoate = (S)-3-methyl-2-oxopentanoate + H2O [RHEA:27694]
  (2R)-2,3-dihydroxy-3-methylbutanoate = 3-methyl-2-oxobutanoate + H2O [RHEA:24809]
Step 4 of 4: branched-chain-amino-acid transaminase (EC 2.6.1.42). Genes: ilvE (DesyoDRAFT_3322, H5Y5A2)
  L-leucine + 2-oxoglutarate = 4-methyl-2-oxopentanoate + L-glutamate [RHEA:18321]
  L-valine + 2-oxoglutarate = 3-methyl-2-oxobutanoate + L-glutamate [RHEA:24813]
  L-isoleucine + 2-oxoglutarate = (S)-3-methyl-2-oxopentanoate + L-glutamate [RHEA:24801]
Step 4 of 4: branched-chain-amino-acid transaminase (EC 2.6.1.42). Genes: DesyoDRAFT_1390 (H5Y2Z1)
  L-valine + 2-oxoglutarate = 3-methyl-2-oxobutanoate + L-glutamate [RHEA:24813]
  L-leucine + 2-oxoglutarate = 4-methyl-2-oxopentanoate + L-glutamate [RHEA:18321]
  L-isoleucine + 2-oxoglutarate = (S)-3-methyl-2-oxopentanoate + L-glutamate [RHEA:24801]

Pathway: L-isoleucine biosynthesis (amino-acid biosynthesis) in Desulfosporosinus youngiae DSM 17734.
